# C5-Branched dibasic acid metabolism - Christensenella minuta
KEGG pathway cmiu00660
Organism: Christensenella minuta (Prokaryotes > Bacteria > Clostridia > Christensenella)
Genes are placed on KEGG's reference pathway by orthology. The organism may not use every step.
Class: Metabolism > Carbohydrate metabolism

Isoleucine biosynthesis, pyruvate => 2-oxobutanoate (module M00535, partly present)
(1) Pyruvate => (R)-2-Methylmalate. Reaction R07399. No gene is listed for this step.
(2) (R)-2-Methylmalate <=> 2-Methylmaleate. (R)-2-Methylmalate <=> 2-Methylmaleate + H2O (R03896, EC 4.2.1.35). Catalysed by 3-isopropylmalate/(R)-2-methylmalate dehydratase large subunit: leuC (B1H56_08505); 3-isopropylmalate/(R)-2-methylmalate dehydratase small subunit: leuD (B1H56_08500).
(3) 2-Methylmaleate <=> D-erythro-3-Methylmalate. 2-Methylmaleate + H2O <=> D-erythro-3-Methylmalate (R03898, EC 4.2.1.35). Catalysed by 3-isopropylmalate/(R)-2-methylmalate dehydratase large subunit: leuC; 3-isopropylmalate/(R)-2-methylmalate dehydratase small subunit: leuD.
(4) D-erythro-3-Methylmalate <=> 2-Oxobutanoate. 2-Oxobutanoate + CO2 + NADH + H+ <=> D-erythro-3-Methylmalate + NAD+ (R00994, EC 1.1.1.85). Catalysed by 3-isopropylmalate dehydrogenase: leuB (B1H56_00770).

Further reactions
* Pyruvate => (S)-2-Acetolactate. (S)-2-Acetolactate + CO2 <=> 2 Pyruvate (R00226, EC 2.2.1.6). Catalysed by acetolactate synthase I/II/III large subunit: B1H56_01000, ilvB (B1H56_08535); acetolactate synthase I/III small subunit: B1H56_08530.
